AGORA2 Lactobacillus pontis DSM 8475: Tryptophan metabolism
Organism: Lactobacillus pontis DSM 8475
4 reactions and 2 genes.
Reactions are grouped by the subsystem they have in other AGORA2 strains.

1. Acetyl Coenzyme A C-Acetyltransferase, EC 2.3.1.9
   2 Acetyl-CoA <=> Acetoacetyl-CoA + CoA  (cytoplasm)
   Genes: FD34_RS06340 or FD34_RS06340

2. tryptophan synthase (indoleglycerol phosphate), EC 4.2.1.20
   C-(3-Indolyl)-glycerol 3-phosphate + L-serine => Glyceraldehyde 3-phosphate + H2O + L-tryptophan  (cytoplasm)
   Genes: unknown gene and FD34_RS08100

3. (1S,2R)-1-C-(indol-3-yl)glycerol 3-phosphate, EC 4.2.1.20
   C-(3-Indolyl)-glycerol 3-phosphate <=> Glyceraldehyde 3-phosphate + Indole  (cytoplasm)
   Genes: FD34_RS08100 and unknown gene

4. tryptophan synthase (indole), EC 4.2.1.122, 4.2.1.20
   Indole + L-serine => H2O + L-tryptophan  (cytoplasm)
   Genes: unknown gene and FD34_RS08100

Genes: FD34_RS06340, FD34_RS08100